EMBL GEMs Thermophagus xiamenensis HS1: Threonine and Lysine Metabolism
Organism: Thermophagus xiamenensis HS1
12 reactions and 14 genes.
The model file names no subsystems; reactions are grouped by the subsystem or pathway that their identifiers have in BiGG, VMH, KEGG or MetaCyc, so a group may be only a fragment of its pathway.

- L-Aspartate + ATP <-> 4-Phospho-L-aspartate + ADP in the cytosol. Aspartate kinase (EC 2.7.2.4), encoded by WP_010528243.1 or WP_010528812.1.
- L-Aspartate 4-semialdehyde + NADP+ + Phosphate <-> 4-Phospho-L-aspartate + H+ + NADPH in the cytosol. Aspartate-semialdehyde dehydrogenase (EC 1.2.1.11), encoded by WP_010528892.1.
- L-Allo-threonine + NADP+ <-> L-2-Amino-3-oxobutanoate + H+ + NADPH in the cytosol. L-allo-threonine dehydrogenase (EC 1.1.1.381), encoded by WP_010528472.1 or WP_010528835.1.
- L-Homoserine + NADP+ <-> L-Aspartate 4-semialdehyde + H+ + NADPH in the cytosol. Homoserine dehydrogenase (NADPH) (EC 1.1.1.3), encoded by WP_010527681.1 or WP_010528243.1.
- L-Aspartate 4-semialdehyde + Pyruvate -> 2,3-Dihydrodipicolinate + H+ + 2 H2O in the cytosol. Dihydrodipicolinate synthase, encoded by WP_010527969.1.
- 2,3-Dihydrodipicolinate + H+ + NADPH -> NADP+ + 2,3,4,5-Tetrahydrodipicolinate in the cytosol. Dihydrodipicolinate reductase (NADPH) (EC 1.3.1.26), encoded by WP_010527455.1.
- H2O + Succinyl-CoA + 2,3,4,5-Tetrahydrodipicolinate -> CoA + N-Succinyl-2-L-amino-6-oxoheptanedioate in the cytosol. Tetrahydrodipicolinate succinylase (EC 2.3.1.117), encoded by WP_010526297.1.
- 2-Oxoglutarate + N-Succinyl-LL-2,6-diaminoheptanedioate <-> L-Glutamate + N-Succinyl-2-L-amino-6-oxoheptanedioate in the cytosol. Succinyldiaminopimelate transaminase (EC 2.6.1.17), encoded by WP_010528795.1.
- H2O + N-Succinyl-LL-2,6-diaminoheptanedioate -> LL-2,6-Diaminoheptanedioate + Succinate in the cytosol. Succinyl-diaminopimelate desuccinylase (EC 3.5.1.18), encoded by WP_010527259.1.
- LL-2,6-Diaminoheptanedioate <-> Meso-2,6-Diaminoheptanedioate in the cytosol. Diaminopimelate epimerase (EC 5.1.1.7), encoded by WP_010527135.1.
- Meso-2,6-Diaminoheptanedioate + H+ -> CO2 + L-Lysine in the cytosol. Diaminopimelate decarboxylase (EC 4.1.1.20), encoded by WP_029626745.1.
- H2O + O-Phospho-L-homoserine -> Phosphate + L-Threonine in the cytosol. Threonine synthase (EC 4.2.3.1), encoded by WP_010528230.1.